One subsystem of 1588748.4 (emmamglass/ProbioticsAndWomensHealth), a genome-scale metabolic model of Megasphaera hutchinsoni: 6 reactions and 7 genes.
The model file names no subsystems; reactions are grouped by the subsystem or pathway that their identifiers have in BiGG, VMH, KEGG or MetaCyc, so a group may be only a fragment of its pathway.
Gene identifiers with a prefix, such as pfac:PFJ30894_00153, appear to be sequence matches in KEGG and can belong to other species.

- Butanal + NADH + H+ <=> n-Butanol + NAD in the cytosol. rxn02527 (EC 1.1.1.-), encoded by pfac:PFJ30894_00153.
- NADPH + H+ + Butanal <=> NADP + n-Butanol in the cytosol. ENZRXN-201-RXN (EC 1.1.1.-), encoded by pfac:PFJ30894_00153.
- 3-Butenoyl-CoA <=> Crotonyl-CoA in the cytosol. Vinylacetyl-CoA delta3-delta2-isomerase (EC 5.3.3.3), encoded by meg:DKB62_07650.
- NADPH + H+ + Succinyl-CoA <=> NADP + CoA + 4-Oxobutanoate in the cytosol. Succinate-Semialdehyde:Nadp+ Oxidoreductase (Coa-Acylating) (EC 1.2.1.76), encoded by ckl:CKL_3015.
- 4-Oxobutanoate + NADH + H+ <=> NAD + 4-Hydroxybutanoate in the cytosol. 4-Hydroxybutanoate:NAD+ oxidoreductase (EC 1.1.1.61, 1.2.1.16), encoded by med:MELS_0336.
- 4-Hydroxybutanoate + Acetyl-CoA <=> 4-Hydroxybutyryl-CoA + Acetate in the cytosol. RXN-8889 (EC 2.8.3.-), encoded by meg:DKB62_06945 or med:MELS_0341 or arf:AR1Y2_2846.

Subsystem: Butanoate metabolism